# Valine, leucine and isoleucine degradation - Thermatribacter velox
KEGG pathway tvx00280
Organism: Thermatribacter velox (Prokaryotes > Bacteria > Atribacterota > Thermatribacter)
The steps and any description are KEGG's general ones. This genome's genes are matched to them by orthology.
Only part of this genome's gene assignments is listed here.
Class: Metabolism > Amino acid metabolism

[Reactions]
  L-Leucine <=> 4-Methyl-2-oxopentanoate. L-Leucine + 2-Oxoglutarate <=> 4-Methyl-2-oxopentanoate + L-Glutamate (R01090, EC 2.6.1.42). Catalysed by branched-chain amino acid aminotransferase: ilvE (QBE54_08615).
  4-Methyl-2-oxopentanoate + Thiamin diphosphate => 3-Methyl-1-hydroxybutyl-ThPP. 4-Methyl-2-oxopentanoate + Thiamin diphosphate <=> 3-Methyl-1-hydroxybutyl-ThPP + CO2 (R07601, EC 1.2.4.4). Catalysed by 2-oxoisovalerate dehydrogenase E1 component: pdhA (QBE54_08990).
  3-Methyl-1-hydroxybutyl-ThPP + Enzyme N6-(lipoyl)lysine <=> [Dihydrolipoyllysine-residue (2-methylpropanoyl)transferase] S-(3-methylbutanoyl)dihydrolipoyllysine + Thiamin diphosphate (R07602, EC 1.2.4.4). Catalysed by 2-oxoisovalerate dehydrogenase E1 component: pdhA.
  Enzyme N6-(dihydrolipoyl)lysine => Enzyme N6-(lipoyl)lysine. Enzyme N6-(dihydrolipoyl)lysine + NAD+ <=> Enzyme N6-(lipoyl)lysine + NADH + H+ (R07618, EC 1.8.1.4). Catalysed by dihydrolipoyl dehydrogenase: lpdA (QBE54_04920).
  3-Methyl-2-oxobutanoic acid + Thiamin diphosphate => 2-Methyl-1-hydroxypropyl-ThPP. 3-Methyl-2-oxobutanoic acid + Thiamin diphosphate <=> 2-Methyl-1-hydroxypropyl-ThPP + CO2 (R07599, EC 1.2.4.4). Catalysed by 2-oxoisovalerate dehydrogenase E1 component: pdhA.
  2-Methyl-1-hydroxypropyl-ThPP + Enzyme N6-(lipoyl)lysine <=> [Dihydrolipoyllysine-residue (2-methylpropanoyl)transferase] S-(2-methylpropanoyl)dihydrolipoyllysine + Thiamin diphosphate (R07600, EC 1.2.4.4). Catalysed by 2-oxoisovalerate dehydrogenase E1 component: pdhA.
  (S)-3-Methyl-2-oxopentanoic acid + Thiamin diphosphate => 2-Methyl-1-hydroxybutyl-ThPP. (S)-3-Methyl-2-oxopentanoic acid + Thiamin diphosphate <=> 2-Methyl-1-hydroxybutyl-ThPP + CO2 (R07603, EC 1.2.4.4). Catalysed by 2-oxoisovalerate dehydrogenase E1 component: pdhA.
  Enzyme N6-(lipoyl)lysine + 2-Methyl-1-hydroxybutyl-ThPP => [Dihydrolipoyllysine-residue (2-methylpropanoyl)transferase] S-(2-methylbutanoyl)dihydrolipoyllysine + Thiamin diphosphate. 2-Methyl-1-hydroxybutyl-ThPP + Enzyme N6-(lipoyl)lysine <=> [Dihydrolipoyllysine-residue (2-methylpropanoyl)transferase] S-(2-methylbutanoyl)dihydrolipoyllysine + Thiamin diphosphate (R07604, EC 1.2.4.4). Catalysed by 2-oxoisovalerate dehydrogenase E1 component: pdhA.
  L-Valine <=> 3-Methyl-2-oxobutanoic acid. L-Valine + 2-Oxoglutarate <=> 3-Methyl-2-oxobutanoic acid + L-Glutamate (R01214, EC 2.6.1.42). Catalysed by branched-chain amino acid aminotransferase: ilvE.
  L-Isoleucine <=> (S)-3-Methyl-2-oxopentanoic acid. L-Isoleucine + 2-Oxoglutarate <=> (S)-3-Methyl-2-oxopentanoic acid + L-Glutamate (R02199, EC 2.6.1.42). Catalysed by branched-chain amino acid aminotransferase: ilvE.
